UDP-alpha-D-glucuronate biosynthesis in Colwellia ponticola

Class: Nucleotide-sugar biosynthesis. Proteins placed by automatic annotation (unreviewed entries).

Sub-pathway: UDP-alpha-D-glucuronate from UDP-alpha-D-glucose
Step 1 of 1: UDP-glucose 6-dehydrogenase (EC 1.1.1.22). Genes: FCS21_00675 (A0A8H2JP82)
  UDP-alpha-D-glucose + 2 NAD(+) + H2O = UDP-alpha-D-glucuronate + 2 NADH + 3 H(+) [RHEA:23596]
